Redox homeostasis > ascorbate-based redox regulation > ascorbate metabolism > L-galactose biosynthesis pathway > phosphomannose isomerase (PMI)
Physcomitrium patens, MapMan bin assignment (MapMan store resource 542)

Identifier: 10.5.8.1.1
Parent bin: Redox homeostasis > ascorbate-based redox regulation > ascorbate metabolism > L-galactose biosynthesis pathway

Genes assigned to this bin (2):
- pp3c16_5490v3.1
- pp3c6_14770v3.1
